A KEGG organism pathway
Organism: Cupriavidus metallidurans (Prokaryotes > Bacteria > Betaproteobacteria > Cupriavidus)
Genes are placed on KEGG's reference pathway by orthology. The organism may not use every step.

## Reaction sequence 1
Step 1: Oxaloacetate + Propanoyl-CoA <=> 2-Methylcitrate. 2-Methylcitrate + CoA <=> Propanoyl-CoA + Oxaloacetate + H2O (R00931, EC 2.3.3.5). Catalysed by 2-methylcitrate synthase: prpC (Rmet_1586).
Step 2: 2-Methylcitrate => 2-Methyl-trans-aconitate. 2-Methylcitrate <=> 2-Methyl-trans-aconitate + H2O (R11263, EC 4.2.1.117). Catalysed by 2-methylcitrate dehydratase (2-methyl-trans-aconitate forming): acnA1 (Rmet_1585).
Step 3: 2-Methyl-trans-aconitate <=> (Z)-But-2-ene-1,2,3-tricarboxylate (R11264, EC 5.3.3.-). Catalysed by 2-methylaconitate isomerase: Rmet_1584.
Step 4: (Z)-But-2-ene-1,2,3-tricarboxylate <=> (2S,3R)-3-Hydroxybutane-1,2,3-tricarboxylate. (2S,3R)-3-Hydroxybutane-1,2,3-tricarboxylate <=> (Z)-But-2-ene-1,2,3-tricarboxylate + H2O (R04425, EC 4.2.1.99). Catalysed by aconitate hydratase 2 / 2-methylisocitrate dehydratase: acnB (Rmet_5296); aconitate hydratase A / 2-methylisocitrate dehydratase: acnA2 (Rmet_2492), acnA3 (Rmet_4240).
Step 5: (2S,3R)-3-Hydroxybutane-1,2,3-tricarboxylate <=> Succinate. (2S,3R)-3-Hydroxybutane-1,2,3-tricarboxylate <=> Pyruvate + Succinate (R00409, EC 4.1.3.30). Catalysed by isocitrate/methylisocitrate lyase: aceA (Rmet_1385), aceA (Rmet_4737); methylisocitrate lyase: prpB (Rmet_1587).
Step 6: Succinate => Fumarate. Quinone + Succinate <=> Hydroquinone + Fumarate (R02164, EC 1.3.5.1). Catalysed by succinate dehydrogenase flavoprotein subunit: sdhA (Rmet_2484); succinate dehydrogenase iron-sulfur subunit: sdhB (Rmet_2483); succinate dehydrogenase cytochrome b subunit: sdhC (Rmet_2486); succinate dehydrogenase membrane anchor subunit: sdhD (Rmet_2485).
Step 7: Fumarate => (S)-Malate. (S)-Malate <=> Fumarate + H2O (R01082, EC 4.2.1.2). Catalysed by fumarate hydratase, class I: fumA (Rmet_2273); fumarate hydratase subunit alpha: fumA (Rmet_5472); fumarate hydratase subunit beta: fumB (Rmet_5471).
Step 8: (S)-Malate => Oxaloacetate. (S)-Malate + NAD+ <=> Oxaloacetate + NADH + H+ (R00342, EC 1.1.1.37). Catalysed by malate dehydrogenase: mdh (Rmet_2489). Alternatively: (S)-Malate + Quinone <=> Oxaloacetate + Hydroquinone (R00361, EC 1.1.5.4). Catalysed by malate dehydrogenase (quinone): mqo (Rmet_4340).

## Further reactions
Propanoyl-CoA <=> Propenoyl-CoA. Electron-transferring flavoprotein + Propanoyl-CoA <=> Reduced electron-transferring flavoprotein + Propenoyl-CoA (R04432, EC 1.3.8.1). Catalysed by butyryl-CoA dehydrogenase: Rmet_0108.
Propenoyl-CoA <=> 3-Hydroxypropionyl-CoA. 3-Hydroxypropionyl-CoA <=> Propenoyl-CoA + H2O (R03045, EC 4.2.1.17). Catalysed by enoyl-CoA hydratase: paaF (Rmet_3162); 3-hydroxyacyl-CoA dehydrogenase / enoyl-CoA hydratase / 3-hydroxybutyryl-CoA epimerase: Rmet_5511.
3-Oxopropanoate => Acetyl-CoA. 3-Oxopropanoate + CoA + NAD+ <=> Acetyl-CoA + CO2 + NADH + H+ (R00705, EC 1.2.1.18, 1.2.1.27). Catalysed by malonate-semialdehyde dehydrogenase (acetylating) / methylmalonate-semialdehyde dehydrogenase: mmsA (Rmet_0206).
3-Oxopropanoate => Acetyl-CoA. 3-Oxopropanoate + CoA + NADP+ <=> Acetyl-CoA + CO2 + NADPH + H+ (R00706, EC 1.2.1.18). Catalysed by malonate-semialdehyde dehydrogenase (acetylating) / methylmalonate-semialdehyde dehydrogenase: mmsA.
Propanoyl-CoA <=> Propionyladenylate. Propionyladenylate + CoA <=> AMP + Propanoyl-CoA (R00926, EC 6.2.1.1, 6.2.1.17). Catalysed by acetyl-CoA synthetase: Rmet_1061, acs (Rmet_2270), Rmet_5743; propionyl-CoA synthetase: prpE (Rmet_2203).
Propionyladenylate <=> Propanoate. ATP + Propanoate <=> Diphosphate + Propionyladenylate (R01354, EC 6.2.1.1, 6.2.1.17). Catalysed by acetyl-CoA synthetase: Rmet_1061, acs, Rmet_5743; propionyl-CoA synthetase: prpE.
Propanoate <=> Propanoyl-CoA. ATP + Propanoate + CoA <=> ADP + Orthophosphate + Propanoyl-CoA (R00920, EC 6.2.1.13). Catalysed by acetate---CoA ligase (ADP-forming): Rmet_0842, pauA (Rmet_2598), Rmet_3916, pauA (Rmet_4411).
Propanoyl phosphate <=> Propanoyl-CoA. Propanoyl-CoA + Orthophosphate <=> Propanoyl phosphate + CoA (R00921, EC 2.3.1.8). Catalysed by phosphate acetyltransferase: ptb (Rmet_0563).
Thiamin diphosphate + 2-Oxobutanoate => 2-(alpha-Hydroxypropyl)thiamine diphosphate. 2-Oxobutanoate + Thiamin diphosphate <=> 2-(alpha-Hydroxypropyl)thiamine diphosphate + CO2 (R10996, EC 1.2.4.4). Catalysed by 2-oxoisovalerate dehydrogenase E1 component subunit alpha: pdhA (Rmet_4134); 2-oxoisovalerate dehydrogenase E1 component subunit beta: pdhB (Rmet_4133).
2-(alpha-Hydroxypropyl)thiamine diphosphate + Enzyme N6-(lipoyl)lysine <=> Enzyme N6-(S-propyldihydrolipoyl)lysine + Thiamin diphosphate (R10997, EC 1.2.4.4). Catalysed by 2-oxoisovalerate dehydrogenase E1 component subunit alpha: pdhA; 2-oxoisovalerate dehydrogenase E1 component subunit beta: pdhB.
Enzyme N6-(S-propyldihydrolipoyl)lysine => Enzyme N6-(dihydrolipoyl)lysine + Propanoyl-CoA. Propanoyl-CoA + Enzyme N6-(dihydrolipoyl)lysine <=> CoA + Enzyme N6-(S-propyldihydrolipoyl)lysine (R10998, EC 2.3.1.168). Catalysed by 2-oxoisovalerate dehydrogenase E2 component (dihydrolipoyl transacylase): Rmet_4132.
Enzyme N6-(dihydrolipoyl)lysine => Enzyme N6-(lipoyl)lysine. Enzyme N6-(dihydrolipoyl)lysine + NAD+ <=> Enzyme N6-(lipoyl)lysine + NADH + H+ (R07618, EC 1.8.1.4). Catalysed by dihydrolipoyl dehydrogenase: lpdA (Rmet_1199), odhL (Rmet_2048), Rmet_2398, lpdA2 (Rmet_4216), lpdA (Rmet_4888).
Propanoate <=> Propanoyl-CoA. Acetyl-CoA + Propanoate <=> Acetate + Propanoyl-CoA (R00928, EC 2.8.3.1). Catalysed by propionate CoA-transferase: Rmet_2585.
Propanoate <=> Propanoyl phosphate. ATP + Propanoate <=> ADP + Propanoyl phosphate (R01353, EC 2.7.2.1). Catalysed by acetate kinase: ackA2 (Rmet_0562).
Propenoyl-CoA => Propanoyl-CoA. Propanoyl-CoA + NADP+ <=> Propenoyl-CoA + NADPH + H+ (R00919, EC 1.3.1.-). Catalysed by acrylyl-CoA reductase (NADPH): yhdH (Rmet_3189).
3-Oxopropanoate <=> beta-Alanine. L-Alanine + 3-Oxopropanoate <=> Pyruvate + beta-Alanine (R00907, EC 2.6.1.18). Catalysed by beta-alanine--pyruvate transaminase: aptA (Rmet_0205).
beta-Alanine <=> 3-Oxopropanoate. beta-Alanine + 2-Oxoglutarate <=> 3-Oxopropanoate + L-Glutamate (R00908, EC 2.6.1.19). Catalysed by 4-aminobutyrate aminotransferase: puuE (Rmet_1618).
Acetyl-CoA => Malonyl-CoA. ATP + Acetyl-CoA + HCO3- <=> ADP + Orthophosphate + Malonyl-CoA (R00742, EC 6.4.1.2). Catalysed by acetyl-CoA carboxylase, biotin carboxylase subunit: accC (Rmet_3065); acetyl-CoA carboxylase carboxyl transferase subunit alpha: accA (Rmet_1087); acetyl-CoA carboxylase carboxyl transferase subunit beta: accD (Rmet_2464); acetyl-CoA carboxylase biotin carboxyl carrier protein: accB (Rmet_3064).
Malonyl-CoA => Acetyl-CoA. Malonyl-CoA <=> Acetyl-CoA + CO2 (R00233, EC 4.1.1.9). Catalysed by malonyl-CoA decarboxylase: matA (Rmet_2797).
(S)-Methylmalonate semialdehyde => Propanoyl-CoA. (S)-Methylmalonate semialdehyde + CoA + NAD+ <=> Propanoyl-CoA + CO2 + NADH + H+ (R00935, EC 1.2.1.27). Catalysed by malonate-semialdehyde dehydrogenase (acetylating) / methylmalonate-semialdehyde dehydrogenase: mmsA.
Succinate <=> Succinyl-CoA. ATP + Succinate + CoA <=> ADP + Orthophosphate + Succinyl-CoA (R00405, EC 6.2.1.5). Catalysed by succinyl-CoA synthetase alpha subunit: sucD (Rmet_0470), sucD1 (Rmet_4358); succinyl-CoA synthetase beta subunit: sucC (Rmet_0469), sucC1 (Rmet_4359).
2-Hydroxybutanoic acid <=> 2-Oxobutanoate. 2-Hydroxybutanoic acid + NAD+ <=> 2-Oxobutanoate + NADH + H+ (R01000, EC 1.1.1.27). Catalysed by L-lactate dehydrogenase: ldh (Rmet_0559).
Glycerone phosphate => Methylglyoxal. Glycerone phosphate <=> Methylglyoxal + Orthophosphate (R01016, EC 4.2.3.3). Catalysed by methylglyoxal synthase: mgsA (Rmet_0792).
(S)-Lactate <=> Lactoyl-CoA. Lactoyl-CoA + Propanoate <=> (S)-Lactate + Propanoyl-CoA (R01449, EC 2.8.3.1). Catalysed by propionate CoA-transferase: Rmet_2585.

## Compounds on the reference map, across all species
Acetyl-CoA; Oxaloacetate; Succinate; Thiamin diphosphate; Malonyl-CoA; Succinyl-CoA; beta-Alanine; Propanoyl-CoA; 2-Oxobutanoate; Glycerone phosphate; Propanoate; (S)-Lactate; 3-Oxopropanoate; (S)-Lactaldehyde; Propanal; Acrylic acid; Methylglyoxal; Propane-1,2-diol; (S)-Methylmalonyl-CoA; Propynoate; Lactoyl-CoA; Propenoyl-CoA; 3-Hydroxypropanoate; (R)-Methylmalonyl-CoA; Methylmalonate; 2-Methylcitrate; beta-Alanyl-CoA; Propanoyl phosphate; (Z)-But-2-ene-1,2,3-tricarboxylate; (2S,3R)-3-Hydroxybutane-1,2,3-tricarboxylate; Hydroxyacetone; 3-Hydroxypropionyl-CoA; Propane-1-ol; Propionyladenylate; 2-Hydroxybutanoic acid; 3-Oxopropionyl-CoA; (S)-Methylmalonate semialdehyde; Enzyme N6-(lipoyl)lysine; Enzyme N6-(dihydrolipoyl)lysine; 2-(alpha-Hydroxypropyl)thiamine diphosphate; Enzyme N6-(S-propyldihydrolipoyl)lysine; 2-Methyl-trans-aconitate

Name of this pathway: Propanoate metabolism - Cupriavidus metallidurans
KEGG pathway rme00640
Class: Metabolism > Carbohydrate metabolism

## Modules complete in this genome
Methylcitrate cycle (M00982)

## Related pathways
Glycolysis / Gluconeogenesis; Citrate cycle (TCA cycle); Glycine, serine and threonine metabolism; Cysteine and methionine metabolism; Valine, leucine and isoleucine degradation; beta-Alanine metabolism; Pyruvate metabolism; C5-Branched dibasic acid metabolism; Pantothenate and CoA biosynthesis
